Glycolysis in Streptomyces candidus

Class: Carbohydrate degradation. Proteins placed by automatic annotation (unreviewed entries).

Sub-pathway: D-glyceraldehyde 3-phosphate and glycerone phosphate from D-glucose
Step 2 of 4: glucose-6-phosphate isomerase (EC 5.3.1.9). Genes: pgi (HNQ79_000041, A0A7X0LLR8)
  alpha-D-glucose 6-phosphate = beta-D-fructose 6-phosphate [RHEA:11816]
Step 3 of 4: diphosphate--fructose-6-phosphate 1-phosphotransferase (EC 2.7.1.90). Genes: pfp (HNQ79_000205, A0A7X0LMH1)
  beta-D-fructose 6-phosphate + diphosphate = beta-D-fructose 1,6-bisphosphate + phosphate + H(+) [RHEA:13613]
Step 3 of 4: 6-phosphofructokinase (EC 2.7.1.11). Genes: pfkA (HNQ79_004150, A0A7X0HHB1), pfkA (HNQ79_004300, A0A7X0HHL0)
  beta-D-fructose 6-phosphate + ATP = beta-D-fructose 1,6-bisphosphate + ADP + H(+) [RHEA:16109]
Step 4 of 4: fructose-bisphosphate aldolase (EC 4.1.2.13). Genes: HNQ79_004641 (A0A7X0HI75)
  beta-D-fructose 1,6-bisphosphate = D-glyceraldehyde 3-phosphate + dihydroxyacetone phosphate [RHEA:14729]

Sub-pathway: D-glyceraldehyde 3-phosphate from glycerone phosphate
Step 1 of 1: triose-phosphate isomerase (EC 5.3.1.1). Genes: tpiA (HNQ79_000045, A0A7X0H9K7)
  D-glyceraldehyde 3-phosphate = dihydroxyacetone phosphate [RHEA:18585]

Sub-pathway: pyruvate from D-glyceraldehyde 3-phosphate
Step 2 of 5: phosphoglycerate kinase (EC 2.7.2.3). Genes: pgk (HNQ79_000046, A0A7X0H9L0)
  (2R)-3-phosphoglycerate + ATP = (2R)-3-phospho-glyceroyl phosphate + ADP [RHEA:14801]
Step 3 of 5: phosphoglycerate mutase (2,3-diphosphoglycerate-dependent) (EC 5.4.2.11); phosphoglycerate mutase (2,3-diphosphoglycerate-independent) (EC 5.4.2.12). Genes: gpmA (HNQ79_002165, A0A7X0HDS3)
  (2R)-2-phosphoglycerate = (2R)-3-phosphoglycerate [RHEA:15901]
Step 4 of 5: phosphopyruvate hydratase (EC 4.2.1.11). Genes: eno (HNQ79_001853, A0A7X0HD24)
  (2R)-2-phosphoglycerate = phosphoenolpyruvate + H2O [RHEA:10164]
Step 5 of 5: pyruvate kinase (EC 2.7.1.40). Genes: HNQ79_000091 (A0A7X0H9P4), HNQ79_004147 (A0A7X0HHB6)
  pyruvate + ATP = phosphoenolpyruvate + ADP + H(+) [RHEA:18157]
